A KEGG organism pathway
Organism: Macaca nemestrina (pig-tailed macaque) (Eukaryotes > Animals > Mammals > Primates)
Projected from a reference pathway through KEGG orthologs, so not all of it need apply to this organism.

Reaction sequence 1 (genes listed for only part of it)
Step 1: Heparan sulfate <=> (GlcA)2 (GlcN)1 (GlcNAc)1 (LIdoA)1 (S)4. Heparan sulfate + H2O <=> Heparan sulfate + G13034 (R07811, EC 3.2.1.166, 3.2.1.-). Catalysed by heparanase: HPSE (105496865); heparanase 2: HPSE2 (105478425).
Step 2: (GlcA)2 (GlcN)1 (GlcNAc)1 (LIdoA)1 (S)4 => (GlcA)2 (GlcN)1 (GlcNAc)1 (LIdoA)1 (S)3. G13034 + H2O <=> G13035 + Sulfate (R07812, EC 3.1.6.13). Catalysed by iduronate 2-sulfatase: IDS (105485062).
Step 3: (GlcA)2 (GlcN)1 (GlcNAc)1 (LIdoA)1 (S)3 => (GlcA)2 (GlcN)1 (GlcNAc)1 (S)3. G13035 + H2O <=> G13036 + L-Iduronic acid (R07813, EC 3.2.1.76). Catalysed by L-iduronidase: IDUA (105483817).
Step 4: (GlcA)2 (GlcN)1 (GlcNAc)1 (S)3 => (GlcA)2 (GlcN)1 (GlcNAc)1 (S)2. G13036 + H2O <=> G13037 + Sulfate (R07814, EC 3.10.1.1). Catalysed by N-sulfoglucosamine sulfohydrolase: SGSH (105469272).
Step 5: (GlcA)2 (GlcN)1 (GlcNAc)1 (S)2 => (GlcA)2 (GlcNAc)2 (S)2. Acetyl-CoA + G13037 <=> CoA + G13038 (R07815, EC 2.3.1.78). Catalysed by heparan-alpha-glucosaminide N-acetyltransferase: HGSNAT (105476620).
Step 6: (GlcA)2 (GlcNAc)2 (S)2 => (GlcA)2 (GlcNAc)1 (S)2. G13038 + H2O <=> G13039 + N-Acetyl-D-glucosamine (R07816, EC 3.2.1.50). Catalysed by alpha-N-acetylglucosaminidase: NAGLU (105472120).
Step 7: (GlcA)2 (GlcNAc)1 (S)2 => (GlcA)2 (GlcNAc)1 (S)1. Reaction R07817. No gene is listed for this step.
Step 8: (GlcA)2 (GlcNAc)1 (S)1 => (GlcA)1 (GlcNAc)1 (S)1. G13040 + H2O <=> G09660 + D-Glucuronate (R07818, EC 3.2.1.31). Catalysed by beta-glucuronidase: 105466315.
Step 9: (GlcA)1 (GlcNAc)1 (S)1 => (GlcA)1 (GlcNAc)1. G09660 + H2O <=> G02632 + Sulfate (R07819, EC 3.1.6.14). Catalysed by N-acetylglucosamine-6-sulfatase: GNS (105473455).

Reaction sequence 2 (genes listed for only part of it)
Step 1: Keratan sulfate => (Gal)2 (GlcNAc)2 (S)3. Reaction R07805. No gene is listed for this step.
Step 2: (Gal)2 (GlcNAc)2 (S)3 => (Gal)2 (GlcNAc)2 (S)2. G01945 + H2O <=> G01977 + Sulfate (R07806, EC 3.1.6.4). Catalysed by N-acetylgalactosamine-6-sulfatase: GALNS (105488842).
Step 3: (Gal)2 (GlcNAc)2 (S)2 => (Gal)1 (GlcNAc)2 (S)2. G01977 + H2O <=> G13073 + D-Galactose (R07807, EC 3.2.1.23). Catalysed by beta-galactosidase: GLB1 (105470937).
Step 4: (Gal)1 (GlcNAc)2 (S)2 => (Gal)1 (GlcNAc)2 (S)1. G13073 + H2O <=> G13074 + Sulfate (R07808, EC 3.1.6.14). Catalysed by N-acetylglucosamine-6-sulfatase: GNS.
Step 5: (Gal)1 (GlcNAc)2 (S)1 => (Gal)1 (GlcNAc)1 (S)1. G13074 + H2O <=> G01391 + N-Acetyl-D-glucosamine (R07809, EC 3.2.1.52). Catalysed by hexosaminidase: HEXB (105475139), HEXA (105487378).
  Alternative to steps 4-5: (Gal)1 (GlcNAc)2 (S)2 => (Gal)1 (GlcNAc)1 (S)1. G13073 + H2O <=> G01391 + N-Acetyl-D-glucosamine 6-sulfate (R07810, EC 3.2.1.52). Catalysed by hexosaminidase: HEXB, HEXA.

Reaction sequence 3 (genes listed for only part of it)
Step 1: Dermatan sulfate => (GalNAc)2 (GlcA)1 (LIdoA)1 (S)3. Reaction R07820. No gene is listed for this step.
Step 2: (GalNAc)2 (GlcA)1 (LIdoA)1 (S)3 => (GalNAc)2 (GlcA)1 (LIdoA)1 (S)2. G13041 + H2O <=> G13042 + Sulfate (R07821, EC 3.1.6.13). Catalysed by iduronate 2-sulfatase: IDS.
Step 3: (GalNAc)2 (GlcA)1 (LIdoA)1 (S)2 => (GalNAc)2 (GlcA)1 (S)2. G13042 + H2O <=> G12336 + L-Iduronic acid (R07822, EC 3.2.1.76). Catalysed by L-iduronidase: IDUA.
Step 4: (GalNAc)2 (GlcA)1 (S)2 => (GalNAc)2 (GlcA)1 (S)1. G12336 + H2O <=> G13043 + Sulfate (R07823, EC 3.1.6.12). Catalysed by arylsulfatase B: ARSB (105475096).
Step 5: (GalNAc)2 (GlcA)1 (S)1 => DWA-2. G13043 + H2O <=> DWA-2 + N-Acetylgalactosamine (R07824, EC 3.2.1.35). Catalysed by hyaluronoglucosaminidase: SPAM1 (105474963), 105474986, 105474989, HYAL3 (105480479), HYAL1 (105480482), HYAL2 (105480483).

Further reactions
  (GalNAc)2 (GlcA)1 (S)2 => DWA-2. G12336 + H2O <=> DWA-2 + N-Acetylgalactosamine 4-sulfate (R07825, EC 3.2.1.35). Catalysed by hyaluronoglucosaminidase: SPAM1, 105474986, 105474989, HYAL3, HYAL1, HYAL2.
  Hyaluronic acid => (GlcA)2 (GlcNAc)2. Hyaluronic acid + H2O <=> Hyaluronic acid + G00526 (R10905, EC 3.2.1.35). Catalysed by hyaluronoglucosaminidase: SPAM1, 105474986, 105474989, HYAL3, HYAL1, HYAL2.
  (GlcA)2 (GlcNAc)2 => (GlcA)1 (GlcNAc)2. G00526 + H2O <=> G00711 + D-Glucuronate (R10830, EC 3.2.1.31). Catalysed by beta-glucuronidase: 105466315.

The pathway described above: Glycosaminoglycan degradation - Macaca nemestrina (pig-tailed macaque)
KEGG pathway mni00531
Class: Metabolism > Glycan biosynthesis and metabolism

Modules complete in this genome
  Dermatan sulfate degradation (M00076)
  Chondroitin sulfate degradation (M00077)
  Heparan sulfate degradation (M00078)
  Keratan sulfate degradation (M00079)
